Organism: Rhodotorula toruloides. Proteins placed by automatic annotation (unreviewed entries).

Sub-pathway: L-tryptophan from chorismate
Step 4 of 5: indole-3-glycerol-phosphate synthase (EC 4.1.1.48); phosphoribosylanthranilate isomerase (EC 5.3.1.24); anthranilate synthase (EC 4.1.3.27). Genes: FGENESH: predicted gene_9.261 (BN2166_0049150, A0A0K3CH60)
  1-(2-carboxyphenylamino)-1-deoxy-D-ribulose 5-phosphate + H(+) = (1S,2R)-1-C-(indol-3-yl)glycerol 3-phosphate + CO2 + H2O [RHEA:23476]
  N-(5-phospho-beta-D-ribosyl)anthranilate = 1-(2-carboxyphenylamino)-1-deoxy-D-ribulose 5-phosphate [RHEA:21540]
  chorismate + L-glutamine = anthranilate + pyruvate + L-glutamate + H(+) [RHEA:21732]
Step 5 of 5: tryptophan synthase (EC 4.2.1.20). Genes: FGENESH: predicted gene_1.799 (BN2166_0007990, A0A0K3C7V9)
  (1S,2R)-1-C-(indol-3-yl)glycerol 3-phosphate + L-serine = D-glyceraldehyde 3-phosphate + L-tryptophan + H2O [RHEA:10532]

Pathway: L-tryptophan biosynthesis (amino-acid biosynthesis) in Rhodotorula toruloides.
